Sucrose metabolism in Priestia aryabhattai

Class: Glycan biosynthesis. Proteins placed by automatic annotation (unreviewed entries).

Other members. Genes: HNP21_002950 (A0A7W3RFZ9), HNP21_004169 (A0A7W3RGF4)
